Organism: Fluoribacter dumoffii Tex-KL, genome GCF_000236145.1 (Gammaproteobacteria); 23 of 26 orthologous groups of one pathway present.

- AlaS, Alanyl-tRNA synthetase (COG0013; EC 6.1.1.7): KQQ_RS06290 (WP_010653363.1, 860 aa)
  tRNA(Ala) + L-alanine + ATP = L-alanyl-tRNA(Ala) + AMP + diphosphate
- AsnS, Aspartyl/asparaginyl-tRNA synthetase (COG0017; EC 6.1.1.22): KQQ_RS03055 (WP_010652743.1, 467 aa)
  tRNA(Asn) + L-asparagine + ATP = L-asparaginyl-tRNA(Asn) + AMP + diphosphate + H(+)
- ArgS, Arginyl-tRNA synthetase (COG0018; EC 6.1.1.19): KQQ_RS11995 (WP_010654436.1, 586 aa)
  tRNA(Arg) + L-arginine + ATP = L-arginyl-tRNA(Arg) + AMP + diphosphate
- AspS, Aspartyl-tRNA synthetase (COG0173; EC 6.1.1.12): KQQ_RS08295 (WP_010653751.1, 593 aa)
  tRNA(Asp) + L-aspartate + ATP = L-aspartyl-tRNA(Asp) + AMP + diphosphate
- CysS, Cysteinyl-tRNA synthetase (COG0215; EC 6.1.1.16): KQQ_RS06585 (WP_010653423.1, 454 aa)
  tRNA(Cys) + L-cysteine + ATP = L-cysteinyl-tRNA(Cys) + AMP + diphosphate
- GatA, Asp-tRNAAsn/Glu-tRNAGln amidotransferase A subunit or related amidase (COG0154; EC 6.3.5.7): KQQ_RS06975 (WP_010653496.1, 481 aa), KQQ_RS08100 (WP_010653712.1, 576 aa), KQQ_RS08265 (WP_010653745.1, 459 aa)
  L-glutamyl-tRNA(Gln) + L-glutamine + ATP + H2O = L-glutaminyl-tRNA(Gln) + L-glutamate + ADP + phosphate + H(+)
- GatB, Asp-tRNAAsn/Glu-tRNAGln amidotransferase B subunit (COG0064): KQQ_RS06970 (WP_010653495.1, 480 aa)
- GatC, Asp-tRNAAsn/Glu-tRNAGln amidotransferase C subunit (COG0721): KQQ_RS06980 (WP_010653497.1, 98 aa)
- GlyS, Glycyl-tRNA synthetase beta subunit (COG0751; EC 6.1.1.14): KQQ_RS06055 (WP_010653315.1, 690 aa)
  tRNA(Gly) + glycine + ATP = glycyl-tRNA(Gly) + AMP + diphosphate
- GlyQ, Glycyl-tRNA synthetase alpha subunit (COG0752; EC 6.1.1.14): KQQ_RS06050 (WP_010653314.1, 303 aa)
  tRNA(Gly) + glycine + ATP = glycyl-tRNA(Gly) + AMP + diphosphate
- HisS, Histidyl-tRNA synthetase (COG0124; EC 6.1.1.21): KQQ_RS07720 (WP_172461313.1, 426 aa)
  tRNA(His) + L-histidine + ATP = L-histidyl-tRNA(His) + AMP + diphosphate + H(+)
- IleS, Isoleucyl-tRNA synthetase (COG0060; EC 6.1.1.5): KQQ_RS10150 (WP_010654093.1, 931 aa)
  tRNA(Ile) + L-isoleucine + ATP = L-isoleucyl-tRNA(Ile) + AMP + diphosphate
- LeuS, Leucyl-tRNA synthetase (COG0495; EC 6.1.1.4): KQQ_RS06755 (WP_010653454.1, 824 aa)
  tRNA(Leu) + L-leucine + ATP = L-leucyl-tRNA(Leu) + AMP + diphosphate
- LysU, Lysyl-tRNA synthetase (class II) (COG1190; EC 6.1.1.6): KQQ_RS06390 (WP_010653383.1, 497 aa)
  tRNA(Lys) + L-lysine + ATP = L-lysyl-tRNA(Lys) + AMP + diphosphate
- MetG, Methionyl-tRNA synthetase (COG0143; EC 6.1.1.10): KQQ_RS00680 (WP_010652297.1, 553 aa)
  tRNA(Met) + L-methionine + ATP = L-methionyl-tRNA(Met) + AMP + diphosphate
- PheS, Phenylalanyl-tRNA synthetase alpha subunit (COG0016; EC 6.1.1.20): KQQ_RS01480 (WP_010652443.1, 337 aa)
  tRNA(Phe) + L-phenylalanine + ATP = L-phenylalanyl-tRNA(Phe) + AMP + diphosphate + H(+)
- PheT, Phenylalanyl-tRNA synthetase beta subunit (COG0072; EC 6.1.1.20): KQQ_RS01485 (WP_010652444.1, 793 aa)
  tRNA(Phe) + L-phenylalanine + ATP = L-phenylalanyl-tRNA(Phe) + AMP + diphosphate + H(+)
- ProS, Prolyl-tRNA synthetase (COG0442; EC 6.1.1.15): KQQ_RS04685 (WP_010653054.1, 567 aa)
  tRNA(Pro) + L-proline + ATP = L-prolyl-tRNA(Pro) + AMP + diphosphate
- SerS, Seryl-tRNA synthetase (COG0172; EC 6.1.1.11): KQQ_RS12925 (WP_010654614.1, 427 aa)
  (1) tRNA(Ser) + L-serine + ATP = L-seryl-tRNA(Ser) + AMP + diphosphate + H(+). (2) tRNA(Sec) + L-serine + ATP = L-seryl-tRNA(Sec) + AMP + diphosphate + H(+)
- TrpS, Tryptophanyl-tRNA synthetase (COG0180; EC 6.1.1.2): KQQ_RS08680 (WP_010653826.1, 404 aa)
  tRNA(Trp) + L-tryptophan + ATP = L-tryptophyl-tRNA(Trp) + AMP + diphosphate + H(+)
- TyrS, Tyrosyl-tRNA synthetase (COG0162; EC 6.1.1.1): KQQ_RS12655 (WP_010654562.1, 398 aa)
  tRNA(Tyr) + L-tyrosine + ATP = L-tyrosyl-tRNA(Tyr) + AMP + diphosphate + H(+)
- ThrS, Threonyl-tRNA synthetase (COG0441; EC 6.1.1.3): KQQ_RS01460 (WP_010652439.1, 639 aa)
  tRNA(Thr) + L-threonine + ATP = L-threonyl-tRNA(Thr) + AMP + diphosphate + H(+)
- ValS, Valyl-tRNA synthetase (COG0525; EC 6.1.1.9): KQQ_RS04775 (WP_010653072.1, 921 aa)
  tRNA(Val) + L-valine + ATP = L-valyl-tRNA(Val) + AMP + diphosphate
Not found in this genome: GRS1 (COG0423), LysS (COG1384), SepRS (COG2024)

Pathway or system: Aminoacyl-tRNA synthetases.
